One subsystem of AGORA2 Clostridium spiroforme DSM 1552, a genome-scale metabolic model of Clostridium spiroforme DSM 1552, version 2.01: 6 reactions and 5 genes.

- Acetyl-CoA + L-glutamate => N-acetyl-L-glutamate(2-) + CoA + H+ in the cytosol. N-acetylglutamate synthase (EC 2.3.1.1), encoded by 428126.7.973_19_1.peg or 428126.7.973_19_1.peg.
- N(2)-acetyl-L-ornithine + H2O <=> Acetate + Ornithine in the cytosol. Acetylornithine deacetylase, reversible (EC 3.5.1.14, 3.5.1.16), encoded by 428126.7.1687_8.peg.
- Carbamoyl phosphate + Ornithine <=> L-citrulline + H+ + phosphate in the cytosol. ornithine carbamoyltransferase (EC 2.1.3.3), encoded by 428126.7.961_21.peg.
- 2-acetamido-5-oxopentanoate + NADP+ + phosphate <=> N-acetyl-L-gamma-glutamyl phosphate(3-) + H+ + NADPH in the cytosol. N-acetyl-g-glutamyl-phosphate reductase (EC 1.2.1.38), encoded by 428126.7.974_5.peg.
- L-Glutamate 5-semialdehyde => 1-Pyrroline-5-carboxylate + H2O + H+ in the cytosol. L-Glutamate 5-Semialdehyde Dehydratase (Spontaneous), no gene assigned.
- S-Adenosylmethioninamine + Putrescine => 5-Methylthioadenosine + H+ + Spermidine in the cytosol. Spermidine Synthase (EC 2.5.1.16), encoded by 428126.7.peg.2120.

Genes: 428126.7.973_19_1.peg, 428126.7.1687_8.peg, 428126.7.974_5.peg, 428126.7.961_21.peg, 428126.7.peg.2120

Subsystem: Urea cycle